Ciclesonide Action Pathway (SMP0126184, PW127769)

Organism: Homo sapiens
Category: Drug Action

Reactions among these elements:
1. Arachidonic acid + 2 Oxygen => Prostaglandin G2; catalyst: Prostaglandin G/H synthase 1 (PTGS1), Prostaglandin G/H synthase 2 (PTGS2)
2. Prostaglandin G2 => Prostaglandin H2 + Water; catalyst: Prostaglandin G/H synthase 1 (PTGS1), Prostaglandin G/H synthase 2 (PTGS2)
3. Prostaglandin H2 => Prostaglandin F2a; catalyst: Aldo-keto reductase family 1 member C3 (AKR1C3)
4. Prostaglandin H2 => Thromboxane A2; catalyst: Thromboxane-A synthase  (TBXAS1)
5. Prostaglandin H2 => Prostaglandin I2; catalyst: Prostacyclin synthase (PTGIS)
6. Prostaglandin H2 => Prostaglandin E2; catalyst: Prostaglandin E synthase (PTGES)
7. Prostaglandin E2 + NADPH => Prostaglandin F2a + NADP; catalyst: Carbonyl reductase [NADPH] 1 (CBR1)
8. Prostaglandin H2 => Prostaglandin D2; catalyst: Prostaglandin-H2 D-isomerase (PTGDS)
9. Prostaglandin D2 + NADPH => 11-Epi-PGF2a + NADP; catalyst: Aldo-keto reductase family 1 member C3 (AKR1C3)
10. Arachidonic acid => Prostaglandin G2; catalyst: Prostaglandin G/H synthase 1 (PTGS1), Prostaglandin G/H synthase 2 (PTGS2)
11. Arachidonic acid => Prostaglandin H2; catalyst: Prostaglandin G/H synthase 1 (PTGS1), Prostaglandin G/H synthase 2 (PTGS2)

Proteins:
Glucocorticoid receptor (NR3C1, P04150); Transcription factor AP-1 (JUN, P05412); Prostaglandin G/H synthase 2 (PTGS2, P35354); Annexin A1 (ANXA1, P04083); Cytosolic phospholipase A2 (PLA2G4A, P47712); ATP-binding cassette sub-family A member 1 (ABCA1, O95477); Prostaglandin G/H synthase 1 (PTGS1, P23219); Thromboxane-A synthase (TBXAS1, P24557); Prostacyclin synthase (PTGIS, Q16647); Prostaglandin E synthase (PTGES, O14684); Prostaglandin-H2 D-isomerase (PTGDS, P41222); Aldo-keto reductase family 1 member C3 (AKR1C3, P42330); Carbonyl reductase [NADPH] 1 (CBR1, P16152); Liver carboxylesterase 1 (CES1, P23141); Heat shock protein HSP 90-alpha (HSP90AA1, P07900); Heat shock 70 kDa protein 1A/1B (HSPA1A, P08107); Peptidyl-prolyl cis-trans isomerase FKBP4 (FKBP4, Q02790); Phospholipase A2 (PLA2G1B, P04054)

Genes in the diagram:
NFKB1

Compounds and other labels in the diagram:
11-Epi-PGF2a; Acceptor; Activation; Arachidonic acid; Calcium; Ciclesonide; Glutathione; Inhibition; Linoleic acid; Liver; LysoPC(18:0/0:0); NADP; NADPH; Oxygen; PC(18:0/20:4(5Z,8Z,11Z,14Z)); Promoter; Prostaglandin D2; Prostaglandin E2; Prostaglandin F2a; Prostaglandin G2; Prostaglandin H2; Prostaglandin I2; Protein; Reduced acceptor; Thromboxane A2; Water

Summary:
Ciclesonide is a glucocorticoid used in the relief of nasal symptoms associated with seasonal and perennial allergic rhinitis in adults and adolescents. It is also used to treat obstructive airway diseases like asthma, bronchoconstriction, and chronic obstructive pulmonary disease (COPD). Ciclesonide is a pro-drug so it is enzymatically hydrolyzed to C21-desisobutyryl-ciclesonide (des-ciclesonide or RM1), the active metabolite. Des-ciclesonide has anti-inflammatory activity with an affinity for the glucocorticoid receptor that is 120 times higher than ciclesonide. As des-ciclesonide is a glucocorticoid, its mechanism of action is that of the glucocorticoid response element (GRE) of influencing COX-2/prostaglandin G/H synthase 2 suppression and lipocortin/annexin induction. By binding to the glucocorticoid receptor, it influences transcription factors AP-1 and NF-kB to block the transcription of COX-2/prostaglandin G/H synthase 2 which reduces the amount of prostanoids being produced from arachidonic acid. Prostanoids such as PGI2 and thromboxane A2 influence the effects of inflammation through vasoconstriction/dilation, pain sensitivity, and platelet aggregation. Des-ciclesonide also affects the promoter of annexin-1, an important inflammatory protein as it affects leukocytes and blocks phospholipase A2 which reduces the amount of arachidonic acid being cleaved from the phospholipid bilayer. Reducing the amount of arachidonic acid formed further decreases the concentrations of prostanoids mentioned calming inflammation. Ciclesonide is administered as an inhaler or as a nasal spray.

References:
PMID 29126136, PMID 17331475, PMID 17530144, PMID 16113441, PMID 20066092, PMID 29158945, PMID 2512924, PMID 1907252, PMID 1734857, PMID 8181472, PMID 8473346, PMID 1380156, PMID 1714723, PMID 1730669, PMID 7925341, PMID 8185632, PMID 11281454